Coenzyme A biosynthesis in Marinobacter pelagius

Class: Cofactor biosynthesis. Proteins placed by automatic annotation (unreviewed entries).

Sub-pathway: CoA from (R)-pantothenate
Step 1 of 5: pantothenate kinase (EC 2.7.1.33). Genes: coaX (SAMN04487961_3553, A0A1I5ALE9)
  (R)-pantothenate + ATP = (R)-4'-phosphopantothenate + ADP + H(+) [RHEA:16373]
Step 3 of 5: phosphopantothenoylcysteine decarboxylase (EC 4.1.1.36); phosphopantothenate--cysteine ligase (CTP) (EC 6.3.2.5). Genes: coaBC (SAMN04487961_2300, A0A1I4WSC7)
  N-[(R)-4-phosphopantothenoyl]-L-cysteine + H(+) = (R)-4'-phosphopantetheine + CO2 [RHEA:16793]
  (R)-4'-phosphopantothenate + L-cysteine + CTP = N-[(R)-4-phosphopantothenoyl]-L-cysteine + CMP + diphosphate + H(+) [RHEA:19397]
Step 4 of 5: pantetheine-phosphate adenylyltransferase (EC 2.7.7.3). Genes: coaD (SAMN04487961_2288, A0A1I4WRM4)
  (R)-4'-phosphopantetheine + ATP + H(+) = 3'-dephospho-CoA + diphosphate [RHEA:19801]
Step 5 of 5: dephospho-CoA kinase (EC 2.7.1.24). Genes: coaE (SAMN04487961_1427, A0A1I4UJ60)
  3'-dephospho-CoA + ATP = ADP + CoA + H(+) [RHEA:18245]
